L-cysteine biosynthesis in Lacicoccus qingdaonensis

Class: Amino-acid biosynthesis. Proteins placed by automatic annotation (unreviewed entries).

Sub-pathway: L-cysteine from L-serine
Step 1 of 2: serine O-acetyltransferase (EC 2.3.1.30). Genes: SAMN05216216_10523 (A0A1G9D2W8)
  L-serine + acetyl-CoA = O-acetyl-L-serine + CoA [RHEA:24560]
Step 2 of 2: cysteine synthase (EC 2.5.1.47). Genes: SAMN05216216_10758 (A0A1G9E1H3), SAMN05216216_11745 (A0A1G9GHF0)
  O-acetyl-L-serine + hydrogen sulfide = L-cysteine + acetate [RHEA:14829]
